Pathway: Vancomycin resistance - Staphylococcus devriesei
KEGG pathway sdev01502
Organism: Staphylococcus devriesei (Prokaryotes > Bacteria > Bacilli > Staphylococcus)
The steps and any description are KEGG's general ones. This genome's genes are matched to them by orthology.
Class: Human Diseases > Drug resistance: antimicrobial

Genes
- Q2T90_03145: D-alanine--D-alanine ligase [K01921; EC 6.3.2.4]
- alr (Q2T90_00325): alanine racemase [K01775; EC 5.1.1.1]
- alr (Q2T90_03110): alanine racemase [K01775; EC 5.1.1.1]
- murF (Q2T90_03140): UDP-N-acetylmuramoyl-tripeptide--D-alanyl-D-alanine ligase [K01929; EC 6.3.2.10]
- mraY (Q2T90_10965): phospho-N-acetylmuramoyl-pentapeptide-transferase [K01000; EC 2.7.8.13]
- Q2T90_00425: undecaprenyldiphospho-muramoylpentapeptide beta-N-acetylglucosaminyltransferase [K02563; EC 2.4.1.227]
- Q2T90_06715: M15 family metallopeptidase [K07260; EC 3.4.17.14]
